# Sphingolipid metabolism - Sanguibacter biliveldensis
KEGG pathway sbil00600
Organism: Sanguibacter biliveldensis (Prokaryotes > Bacteria > Actinomycetota > Sanguibacter)
Genes are placed on KEGG's reference pathway by orthology. The organism may not use every step.
Only part of this genome's gene assignments is listed here.
Class: Metabolism > Lipid metabolism

## Reactions
  Digalactosylceramide => Galactosylceramide. Digalactosylceramide + H2O <=> Galactosylceramide + D-Galactose (R04019, EC 3.2.1.22). Catalysed by alpha-galactosidase: SANBI_000184; alpha-galactosidase: SANBI_000190, SANBI_003101, SANBI_003234.
  Glucosylceramide => N-Acylsphingosine. Glucosylceramide + H2O <=> D-Glucose + N-Acylsphingosine (R01498, EC 3.2.1.45). Catalysed by glucosylceramidase: SANBI_003359.
  Lactosylceramide => Glucosylceramide. Lactosylceramide + H2O <=> Glucosylceramide + D-Galactose (R03355, EC 3.2.1.23). Catalysed by beta-galactosidase: SANBI_001385.
  Gangliotriaosylceramide-II3 sulfate => Lactosylceramide sulfate. Gangliotriaosylceramide-II3 sulfate + H2O <=> Lactosylceramide sulfate + N-Acetyl-D-galactosamine (R12963, EC 3.2.1.52). Catalysed by hexosaminidase: SANBI_000061, SANBI_000817, SANBI_003589.
  Globoside => alpha-D-Galactosyl-(1->4)-beta-D-galactosyl-(1->4)-beta-D-glucosyl-(1<->1)-ceramide. alpha-D-Galactosyl-(1->4)-beta-D-galactosyl-(1->4)-beta-D-glucosyl-(1<->1)-ceramide + N-Acetyl-D-galactosamine <=> Globoside + H2O (R04184, EC 3.2.1.52). Catalysed by hexosaminidase: SANBI_000061, SANBI_000817, SANBI_003589.
  alpha-D-Galactosyl-(1->4)-beta-D-galactosyl-(1->4)-beta-D-glucosyl-(1<->1)-ceramide => Lactosylceramide. alpha-D-Galactosyl-(1->4)-beta-D-galactosyl-(1->4)-beta-D-glucosyl-(1<->1)-ceramide + H2O <=> D-Galactose + Lactosylceramide (R03618, EC 3.2.1.22). Catalysed by alpha-galactosidase: SANBI_000184; alpha-galactosidase: SANBI_000190, SANBI_003101, SANBI_003234.
  N-Acetyl-D-galactosaminyl-(N-acetylneuraminyl)-D-galactosyl-D-glucosylceramide => GM3. N-Acetyl-D-galactosaminyl-(N-acetylneuraminyl)-D-galactosyl-D-glucosylceramide + H2O <=> GM3 + N-Acetyl-D-galactosamine (R04586, EC 3.2.1.52). Catalysed by hexosaminidase: SANBI_000061, SANBI_000817, SANBI_003589.
  GA2 => Lactosylceramide. GA2 + H2O <=> Lactosylceramide + N-Acetyl-D-galactosamine (R03492, EC 3.2.1.52). Catalysed by hexosaminidase: SANBI_000061, SANBI_000817, SANBI_003589.
  D-Glucosylsphingosine => Sphingosine. D-Glucosylsphingosine + H2O <=> D-Glucose + Sphingosine (R13178, EC 3.2.1.45). Catalysed by glucosylceramidase: SANBI_003359.
